Organism: Zea mays
Source: MapMan bin assignment (MapMan store resource 537)

Genes assigned to this bin (4):
LOC100282283 LOC100274017 LOC101202696 LOC103640265

MapMan bin: Secondary metabolism > terpenoids > mevalonate pathway > acetyl-CoA C-acyltransferase
Identifier: 9.1.1.1
Parent bin: Secondary metabolism > terpenoids > mevalonate pathway
